# Neurotrophin signaling pathway - Otolemur garnettii (small-eared galago)
KEGG pathway oga04722
Organism: Otolemur garnettii (small-eared galago) (Eukaryotes > Animals > Mammals > Primates)
Genes are placed on KEGG's reference pathway by orthology. The organism may not use every step.
Class: Organismal Systems > Nervous system

Neurotrophins are a family of trophic factors involved in differentiation and survival of neural cells. The neurotrophin family consists of nerve growth factor (NGF), brain derived neurotrophic factor (BDNF), neurotrophin 3 (NT-3), and neurotrophin 4 (NT-4). Neurotrophins exert their functions through engagement of Trk tyrosine kinase receptors or p75 neurotrophin receptor (p75NTR). Neurotrophin/Trk signaling is regulated by connecting a variety of intracellular signaling cascades, which include MAPK pathway, PI-3 kinase pathway, and PLC pathway, transmitting positive signals like enhanced survival and growth. On the other hand, p75NTR transmits both positive and nagative signals. These signals play an important role for neural development and additional higher-order activities such as learning and memory.

## Interactions and regulation (reference wiring, genes placed by orthology)
  NGF activates NTRK1 and NGFR by binding.
  NTRK1 activates KIDINS220, SH2B2, SH2B1/SH2B3, SHC1 group (SHC1, SHC2, SHC3, SHC4) and IRS1 by phosphorylation.
  NTRK1 activates FRS2 and PLCG1/PLCG2.
  NTRK1 binds GRB2, ABL1 and MATK.
  FRS2 binds CRK/CRKL.
  CRK/CRKL binds RAPGEF1.
  RAPGEF1 activates RAP1A/RAP1B/100941765 [RAP1B].
  RAP1A/RAP1B/100941765 [RAP1B] activates BRAF.
  BRAF activates MAP2K1/MAP2K2.
  MAP2K1/MAP2K2 activates MAPK1/MAPK3 by phosphorylation.
  MAPK1/MAPK3 activates RPS6KA6 group (RPS6KA6, RPS6KA1, RPS6KA3, RPS6KA2) and RPS6KA5 by phosphorylation.
  MAPK1/MAPK3 inhibits HRAS/KRAS/NRAS by phosphorylation.
  HRAS/KRAS/NRAS activates RAF1/BRAF and PIK3R2 group (PIK3R2, PIK3R3, PIK3R1, PIK3CB, PIK3CD, PIK3CA).
  HRAS/KRAS/NRAS indirectly activates MAP3K3.
  HRAS/KRAS/NRAS indirectly activates MAPK14 group (MAPK14, MAPK13, MAPK11, MAPK12) by phosphorylation.
  MAP3K3 activates MAP2K5 by phosphorylation.
  MAP2K5 activates MAPK7 by phosphorylation.
  MAPK7 activates RPS6KA6 group by phosphorylation.
  RPS6KA6 group activates ATF4 by phosphorylation.
  RPS6KA6 group inhibits HRAS/KRAS/NRAS by phosphorylation.
  ATF4 induces expression of BCL2.
  RAF1/BRAF activates MAP2K1/MAP2K2 by phosphorylation.
  MAPK14 group activates MAPKAPK2 by phosphorylation.
  MAPKAPK2 activates ATF4.
  PIK3R2 group activates AKT2/AKT3/AKT1 and PDPK1 via Phosphatidylinositol-3,4,5-trisphosphate.
  PDPK1 activates AKT2/AKT3/AKT1.
  AKT2/AKT3/AKT1 indirectly phosphorylates NFKBIB/NFKBIA/NFKBIE.
  AKT2/AKT3/AKT1 inhibits FOXO3, BAD and GSK3B by phosphorylation.
  FOXO3 induces expression of FASLG.
  NFKBIB/NFKBIA/NFKBIE dissociates from NFKB1/RELA.
  RPS6KA5 activates ATF4 by phosphorylation.
  KIDINS220 binds CRK/CRKL.
  SH2B1/SH2B3 binds GRB2.
  GRB2 binds SOS1/SOS2 and PTPN11.
  PTPN11 binds PIK3R2 group.
  SOS1/SOS2 activates HRAS/KRAS/NRAS.
  SH2B2 binds GRB2.
  IRS1 activates PIK3R2 group.
  SHC1 group binds GAB1 and GRB2.
  GAB1 binds PIK3R2 group.
  PLCG1/PLCG2 activates PRKCD via Diacylglycerol.
  PLCG1/PLCG2 activates CALML6 group (CALML6, CALM3, CALML4, CALM2, CALML5, CALM1, 100952803 [CALM], 100956147 [CALM], 100942721 [CALM]) via Calcium cation.
  CALML6 group activates CAMK2G group (CAMK2G, CAMK2B, CAMK2D, CAMK2A, CAMK4).
  CAMK2G group indirectly activates ATF4.
  PRKCD activates MAP2K1/MAP2K2.
  NGFR binds ARHGDIB/ARHGDIA/ARHGDIG, PRDM4, MAGED1, TRAF6, ZNF274, RIPK2, IRAK1 group (IRAK1, IRAK2, IRAK3, IRAK4) and SORT1.
  NGFR inhibits RHOA.
  NGFR activates CDC42/100947706 [CDC42], RAC1 and BEX3.
  NGFR inhibits PIK3R2 group via N-Acylsphingosine.
  ARHGDIB/ARHGDIA/ARHGDIG activates RHOA.
  TRAF6 ubiquitinates ZNF274.
  TRAF6 activates MAPK9/MAPK8/MAPK10.
  MAPK9/MAPK8/MAPK10 activates JUN and TP53.
  TP53 activates BAX.
  BEX3 binds YWHAE.
  RAC1 activates MAP3K1 and MAP3K5.
  MAP3K5 activates MAP2K7.
  MAP2K7 activates MAPK9/MAPK8/MAPK10.
  MAP3K1 activates MAP2K7.
  CDC42/100947706 [CDC42] activates MAP3K1 and MAP3K5.
  BDNF activates NTRK2 and NGFR by binding.
  NTRK2 activates SH2B2, SH2B1/SH2B3, SHC1 group and IRS1 by phosphorylation.
  NTRK2 binds GRB2, ABL1 and MATK.
  NTRK2 activates PLCG1/PLCG2.
  NTF4 activates NTRK2 and NGFR by binding.
  NTF3 activates NTRK1, NTRK2, NTRK3 and NGFR by binding.
  NTRK3 activates SH2B2, SH2B1/SH2B3, SHC1 group and IRS1 by phosphorylation.
  NTRK3 binds GRB2, ABL1 and MATK.
  NTRK3 activates PLCG1/PLCG2.
  TP73 inhibits TP53.
  The complex of IRAK1 group + TRAF6 indirectly activates IKBKB.
  IKBKB phosphorylates NFKBIB/NFKBIA/NFKBIE.

## Genes
  NGF (100946218): beta-nerve growth factor [K02582]
  BDNF (100958946): brain-derived neurotrophic factor isoform X2 [K04355]
  NTF4 (100955816): neurotrophin-4 [K12457]
  NTF3 (100958737): neurotrophin-3 [K04356]
  NTRK1 (100940422): high affinity nerve growth factor receptor isoform X2 [K03176; EC 2.7.10.1]
  NTRK2 (100956865): BDNF/NT-3 growth factors receptor isoform X1 [K04360; EC 2.7.10.1]
  NTRK3 (100951544): NT-3 growth factor receptor isoform X2 [K05101; EC 2.7.10.1]
  SH2B2 (100964578): LOW QUALITY PROTEIN: SH2B adapter protein 2 [K07193]
  SH2B1 (100952321): SH2B adapter protein 1 isoform X4 [K12459]
  SH2B3 (100953481): SH2B adapter protein 3 isoform X2 [K12459]
  GRB2 (100948701): growth factor receptor-bound protein 2 [K04364]
  SOS1 (100958517): son of sevenless homolog 1 isoform X1 [K03099]
  SOS2 (100943020): son of sevenless homolog 2 [K03099]
  HRAS (100951644): GTPase HRas isoform X1 [K02833]
  KRAS (100953050): GTPase KRas isoform X3 [K07827]
  NRAS (100949583): GTPase NRas isoform X1 [K07828]
  RAF1 (100941062): RAF proto-oncogene serine/threonine-protein kinase isoform X1 [K04366; EC 2.7.11.1]
  BRAF (100955336): serine/threonine-protein kinase B-raf isoform X1 [K04365; EC 2.7.11.1]
  MAP2K1 (100959926): dual specificity mitogen-activated protein kinase kinase 1 [K04368; EC 2.7.12.2]
  MAP2K2 (100956072): dual specificity mitogen-activated protein kinase kinase 2 isoform X2 [K04369; EC 2.7.12.2]
  MAPK1 (100951533): mitogen-activated protein kinase 1 [K04371; EC 2.7.11.24]
  MAPK3 (100957343): mitogen-activated protein kinase 3 [K04371; EC 2.7.11.24]
  RPS6KA6 (100950673): LOW QUALITY PROTEIN: ribosomal protein S6 kinase alpha-6 [K04373; EC 2.7.11.1]
  RPS6KA1 (100945202): ribosomal protein S6 kinase alpha-1 isoform X3 [K04373; EC 2.7.11.1]
  RPS6KA3 (100963421): ribosomal protein S6 kinase alpha-3 isoform X5 [K04373; EC 2.7.11.1]
  RPS6KA2 (100946311): ribosomal protein S6 kinase alpha-2 [K04373; EC 2.7.11.1]
  RPS6KA5 (100964034): ribosomal protein S6 kinase alpha-5 [K04445; EC 2.7.11.1]
  ATF4 (100940993): cyclic AMP-dependent transcription factor ATF-4 [K04374]
  BCL2 (100955447): apoptosis regulator Bcl-2 [K02161]
  KIDINS220 (100942593): kinase D-interacting substrate of 220 kDa [K12460]
  FRS2 (100956213): fibroblast growth factor receptor substrate 2 [K12461]
  CRK (100958636): adapter molecule crk isoform X1 [K04438]
  CRKL (100951208): crk-like protein [K04438]
  RAPGEF1 (100965849): rap guanine nucleotide exchange factor 1 [K06277]
  RAP1A (100962069): ras-related protein Rap-1A [K04353]
  RAP1B (100959791): ras-related protein Rap-1b [K07836]
  100941765: ras-related protein Rap-1b-like protein [K07836]
  MAP3K3 (100944704): mitogen-activated protein kinase kinase kinase 3 [K04421; EC 2.7.11.25]
  MAP2K5 (100963374): dual specificity mitogen-activated protein kinase kinase 5 isoform X2 [K04463; EC 2.7.12.2]
  MAPK7 (100962878): mitogen-activated protein kinase 7 [K04464; EC 2.7.11.24]
  MAPK14 (100956269): mitogen-activated protein kinase 14 isoform X1 [K04441; EC 2.7.11.24]
  MAPK13 (100957118): mitogen-activated protein kinase 13 [K04441; EC 2.7.11.24]
  MAPK11 (100963993): mitogen-activated protein kinase 11 isoform X2 [K04441; EC 2.7.11.24]
  MAPK12 (100964304): mitogen-activated protein kinase 12 [K04441; EC 2.7.11.24]
  MAPKAPK2 (100966784): MAP kinase-activated protein kinase 2 [K04443; EC 2.7.11.1]
  SHC1 (100966694): SHC-transforming protein 1 isoform X2 [K06279]
  SHC2 (100957623): SHC-transforming protein 2 [K17447]
  SHC3 (100952749): SHC-transforming protein 3 isoform X1 [K17448]
  SHC4 (100945538): SHC-transforming protein 4 [K17449]
  GAB1 (100949240): GRB2-associated-binding protein 1 isoform X2 [K09593]
  PIK3R2 (100956838): phosphatidylinositol 3-kinase regulatory subunit beta isoform X1 [K02649]
  PIK3R3 (100952580): phosphatidylinositol 3-kinase regulatory subunit gamma isoform X2 [K02649]
  PIK3R1 (100949858): phosphatidylinositol 3-kinase regulatory subunit alpha isoform X1 [K02649]
  PIK3CB (100947138): phosphatidylinositol 4,5-bisphosphate 3-kinase catalytic subunit beta isoform [K00922; EC 2.7.1.153]
  PIK3CD (100953367): phosphatidylinositol 4,5-bisphosphate 3-kinase catalytic subunit delta isoform [K00922; EC 2.7.1.153]
  PIK3CA (100954109): phosphatidylinositol 4,5-bisphosphate 3-kinase catalytic subunit alpha isoform [K00922; EC 2.7.1.153]
  AKT2 (100959825): RAC-beta serine/threonine-protein kinase isoform X1 [K04456; EC 2.7.11.1]
  AKT3 (100955276): RAC-gamma serine/threonine-protein kinase [K04456; EC 2.7.11.1]
  AKT1 (100945977): RAC-alpha serine/threonine-protein kinase [K04456; EC 2.7.11.1]
  NFKBIB (100942572): NF-kappa-B inhibitor beta [K02581]
  NFKBIA (100947991): NF-kappa-B inhibitor alpha [K04734]
  NFKBIE (100961213): LOW QUALITY PROTEIN: NF-kappa-B inhibitor epsilon [K05872]
  NFKB1 (100951061): nuclear factor NF-kappa-B p105 subunit isoform X1 [K02580]
  RELA (100957990): transcription factor p65 isoform X3 [K04735]
  FOXO3 (100948347): forkhead box protein O3 [K09408]
  FASLG (100951008): tumor necrosis factor ligand superfamily member 6 isoform X1 [K04389]
  BAD (100962306): bcl2-associated agonist of cell death [K02158]
  GSK3B (100952751): glycogen synthase kinase-3 beta [K03083; EC 2.7.11.26]
  PDPK1 (100950210): 3-phosphoinositide-dependent protein kinase 1 [K06276; EC 2.7.11.1]
  IRS1 (100958778): insulin receptor substrate 1 [K16172]
  PLCG1 (100948398): 1-phosphatidylinositol 4,5-bisphosphate phosphodiesterase gamma-1 isoform X2 [K01116; EC 3.1.4.11]
  PLCG2 (100948829): 1-phosphatidylinositol 4,5-bisphosphate phosphodiesterase gamma-2 [K05859; EC 3.1.4.11]
  PRKCD (100951664): protein kinase C delta type isoform X1 [K06068; EC 2.7.11.13]
  100952803: calmodulin-like [K02183]
  100956147: calmodulin-like [K02183]
  CALML6 (105887316): calmodulin-like protein 6 [K02183]
  100942721: calmodulin-like [K02183]
  CALM3 (100941613): calmodulin-3 [K02183]
  CALML4 (100964319): calmodulin-like protein 4 isoform X1 [K02183]
  CALM2 (100946498): calmodulin-2 [K02183]
  CALML5 (100966114): calmodulin-like protein 5 [K02183]
  CALM1 (100948288): calmodulin-1 [K02183]
  CAMK2G (100941825): calcium/calmodulin-dependent protein kinase type II subunit gamma [K04515; EC 2.7.11.17]
  CAMK2B (100955681): calcium/calmodulin-dependent protein kinase type II subunit beta isoform X2 [K04515; EC 2.7.11.17]
  CAMK2D (100956846): calcium/calmodulin-dependent protein kinase type II subunit delta isoform X2 [K04515; EC 2.7.11.17]
  CAMK2A (100950655): calcium/calmodulin-dependent protein kinase type II subunit alpha isoform X1 [K04515; EC 2.7.11.17]
  CAMK4 (100963188): calcium/calmodulin-dependent protein kinase type IV [K05869; EC 2.7.11.17]
  ABL1 (100961758): tyrosine-protein kinase ABL1 isoform X1 [K06619; EC 2.7.10.2]
  PTPN11 (100955860): tyrosine-protein phosphatase non-receptor type 11 isoform X2 [K07293; EC 3.1.3.48]
  MATK (100953987): megakaryocyte-associated tyrosine-protein kinase [K08888; EC 2.7.10.2]
  NGFR (100948280): tumor necrosis factor receptor superfamily member 16 isoform X2 [K02583]
  ARHGDIB (100942423): rho GDP-dissociation inhibitor 2 [K12462]
  ARHGDIA (100951332): rho GDP-dissociation inhibitor 1 [K12462]
  ARHGDIG (100964881): rho GDP-dissociation inhibitor 3 [K12462]
  RHOA (100954771): transforming protein RhoA [K04513]
  100947706: cell division control protein 42 homolog [K04393]
  CDC42 (100950992): cell division control protein 42 homolog [K04393]
  RAC1 (100951369): ras-related C3 botulinum toxin substrate 1 [K04392]
  MAP3K1 (100957675): mitogen-activated protein kinase kinase kinase 1 isoform X1 [K04416; EC 2.7.11.25]
  MAP3K5 (100943232): mitogen-activated protein kinase kinase kinase 5 isoform X1 [K04426; EC 2.7.11.25]
  MAP2K7 (100966900): dual specificity mitogen-activated protein kinase kinase 7 isoform X4 [K04431; EC 2.7.12.2]
  MAPK9 (100957169): mitogen-activated protein kinase 9 isoform X1 [K04440; EC 2.7.11.24]
  MAPK8 (100967053): mitogen-activated protein kinase 8 isoform X1 [K04440; EC 2.7.11.24]
  MAPK10 (100960275): mitogen-activated protein kinase 10 isoform X1 [K04440; EC 2.7.11.24]
  JUN (100965098): transcription factor AP-1 [K04448]
  TP53 (100963622): cellular tumor antigen p53 [K04451]
  BAX (100957285): apoptosis regulator BAX [K02159]
  TP73 (100941774): tumor protein p73 isoform X1 [K10148]
  TRAF6 (100945817): TNF receptor-associated factor 6 [K03175; EC 2.3.2.27]
  ZNF274 (100949264): neurotrophin receptor-interacting factor homolog isoform X1 [K12458]
  PRDM4 (100941197): PR domain zinc finger protein 4 [K12463; EC 2.1.1.-]
  MAGED1 (100949004): melanoma-associated antigen D1 [K12464]
  BEX3 (100962750): protein BEX3 isoform X1 [K12465]
  YWHAE (100959168): 14-3-3 protein epsilon [K06630]
  RIPK2 (100954549): receptor-interacting serine/threonine-protein kinase 2 isoform X3 [K08846; EC 2.7.11.1]
  IRAK1 (100951843): interleukin-1 receptor-associated kinase 1 [K04730; EC 2.7.11.1]
  IRAK2 (100966956): interleukin-1 receptor-associated kinase-like 2 [K04731; EC 2.7.11.1]
  IRAK3 (100949174): interleukin-1 receptor-associated kinase 3 [K04732; EC 2.7.11.1]
  IRAK4 (100956612): interleukin-1 receptor-associated kinase 4 isoform X1 [K04733; EC 2.7.11.1]
  IKBKB (100946157): inhibitor of nuclear factor kappa-B kinase subunit beta [K07209; EC 2.7.11.10]
  SORT1 (100947840): sortilin isoform X2 [K12388]
  PSEN2 (100958952): presenilin-2 isoform X1 [K04522; EC 3.4.23.-]

## Compounds on the reference map, across all species
Calcium cation; Diacylglycerol; N-Acylsphingosine; D-myo-Inositol 1,4,5-trisphosphate; Phosphatidylinositol-3,4,5-trisphosphate

## Related pathways
  MAPK signaling pathway; Ubiquitin mediated proteolysis; Apoptosis; Long-term potentiation; Regulation of actin cytoskeleton
